A KEGG organism pathway
Organism: Marinovum algicola (Prokaryotes > Bacteria > Alphaproteobacteria > Marinovum)
Derived from the reference map by orthology, which does not show that the pathway is active here.

Reaction sequence 1:
1. 5-Phospho-alpha-D-ribose 1-diphosphate + L-Glutamine => 5-Phosphoribosylamine. 5-Phosphoribosylamine + Diphosphate + L-Glutamate <=> L-Glutamine + 5-Phospho-alpha-D-ribose 1-diphosphate + H2O (R01072, EC 2.4.2.14). Catalysed by amidophosphoribosyltransferase: MALG_02319.
2. 5-Phosphoribosylamine => 5'-Phosphoribosylglycinamide. ATP + 5-Phosphoribosylamine + Glycine <=> ADP + Orthophosphate + 5'-Phosphoribosylglycinamide (R04144, EC 6.3.4.13). Catalysed by phosphoribosylamine---glycine ligase: MALG_01104.
3. 5'-Phosphoribosylglycinamide => 5'-Phosphoribosyl-N-formylglycinamide. 10-Formyltetrahydrofolate + 5'-Phosphoribosylglycinamide <=> Tetrahydrofolate + 5'-Phosphoribosyl-N-formylglycinamide (R04325, EC 2.1.2.2). Catalysed by phosphoribosylglycinamide formyltransferase 1: MALG_01742.
4. 5'-Phosphoribosyl-N-formylglycinamide => 2-(Formamido)-N1-(5'-phosphoribosyl)acetamidine. ATP + 5'-Phosphoribosyl-N-formylglycinamide + L-Glutamine + H2O <=> ADP + Orthophosphate + 2-(Formamido)-N1-(5'-phosphoribosyl)acetamidine + L-Glutamate (R04463, EC 6.3.5.3). Catalysed by phosphoribosylformylglycinamidine synthase subunit PurS: MALG_01621; phosphoribosylformylglycinamidine synthase subunit PurQ / glutaminase: MALG_01622; phosphoribosylformylglycinamidine synthase subunit PurL: MALG_01937.
5. 2-(Formamido)-N1-(5'-phosphoribosyl)acetamidine => Aminoimidazole ribotide. ATP + 2-(Formamido)-N1-(5'-phosphoribosyl)acetamidine <=> ADP + Orthophosphate + Aminoimidazole ribotide (R04208, EC 6.3.3.1). Catalysed by phosphoribosylformylglycinamidine cyclo-ligase: MALG_01741.
6. Aminoimidazole ribotide => 5-Carboxyamino-1-(5-phospho-D-ribosyl)imidazole. ATP + Aminoimidazole ribotide + HCO3- <=> ADP + Orthophosphate + 5-Carboxyamino-1-(5-phospho-D-ribosyl)imidazole (R07404, EC 6.3.4.18). Catalysed by 5-(carboxyamino)imidazole ribonucleotide synthase: MALG_02848.
7. 5-Carboxyamino-1-(5-phospho-D-ribosyl)imidazole <=> 1-(5-Phospho-D-ribosyl)-5-amino-4-imidazolecarboxylate (R07405, EC 5.4.99.18). Catalysed by 5-(carboxyamino)imidazole ribonucleotide mutase: MALG_02849.
8. 1-(5-Phospho-D-ribosyl)-5-amino-4-imidazolecarboxylate <=> 1-(5'-Phosphoribosyl)-5-amino-4-(N-succinocarboxamide)-imidazole. ATP + 1-(5-Phospho-D-ribosyl)-5-amino-4-imidazolecarboxylate + L-Aspartate <=> ADP + Orthophosphate + 1-(5'-Phosphoribosyl)-5-amino-4-(N-succinocarboxamide)-imidazole (R04591, EC 6.3.2.6). Catalysed by phosphoribosylaminoimidazole-succinocarboxamide synthase: MALG_01620.
9. 1-(5'-Phosphoribosyl)-5-amino-4-(N-succinocarboxamide)-imidazole <=> 1-(5'-Phosphoribosyl)-5-amino-4-imidazolecarboxamide. 1-(5'-Phosphoribosyl)-5-amino-4-(N-succinocarboxamide)-imidazole <=> Fumarate + 1-(5'-Phosphoribosyl)-5-amino-4-imidazolecarboxamide (R04559, EC 4.3.2.2). Catalysed by adenylosuccinate lyase: MALG_01339.
10. 1-(5'-Phosphoribosyl)-5-amino-4-imidazolecarboxamide => 1-(5'-Phosphoribosyl)-5-formamido-4-imidazolecarboxamide. 10-Formyltetrahydrofolate + 1-(5'-Phosphoribosyl)-5-amino-4-imidazolecarboxamide <=> Tetrahydrofolate + 1-(5'-Phosphoribosyl)-5-formamido-4-imidazolecarboxamide (R04560, EC 2.1.2.3). Catalysed by phosphoribosylaminoimidazolecarboxamide formyltransferase / IMP cyclohydrolase: MALG_03413.
11. 1-(5'-Phosphoribosyl)-5-formamido-4-imidazolecarboxamide <=> IMP. IMP + H2O <=> 1-(5'-Phosphoribosyl)-5-formamido-4-imidazolecarboxamide (R01127, EC 3.5.4.10). Catalysed by phosphoribosylaminoimidazolecarboxamide formyltransferase / IMP cyclohydrolase: MALG_03413.

Reaction sequence 2 (genes listed for only part of it):
1. AMP => IMP. Reaction R00181. No gene is listed for this step.
2. IMP => Inosine. IMP + H2O <=> Inosine + Orthophosphate (R01126, EC 3.1.3.5). Catalysed by 5'/3'-nucleotidase: MALG_02322; 5'-nucleotidase / UDP-sugar diphosphatase: MALG_02623.
3. From the substrate of step 1: AMP => Adenosine. AMP + H2O <=> Adenosine + Orthophosphate (R00183, EC 3.1.3.5). Catalysed by 5'/3'-nucleotidase: MALG_02322; 5'-nucleotidase / UDP-sugar diphosphatase: MALG_02623.
4. Adenosine => Inosine. Adenosine + H2O <=> Inosine + Ammonia (R01560, EC 3.5.4.4). Catalysed by adenosine deaminase: MALG_00685; purine-nucleoside/S-methyl-5'-thioadenosine phosphorylase / adenosine deaminase: MALG_00591.
5. Inosine <=> Hypoxanthine. Inosine + Orthophosphate <=> Hypoxanthine + alpha-D-Ribose 1-phosphate (R01863, EC 2.4.2.1). Catalysed by purine-nucleoside phosphorylase: MALG_02727; purine-nucleoside/S-methyl-5'-thioadenosine phosphorylase / adenosine deaminase: MALG_00591.
6. Hypoxanthine => Xanthine. Hypoxanthine + NAD+ + H2O <=> Xanthine + NADH + H+ (R01768, EC 1.17.1.4). Catalysed by xanthine dehydrogenase small subunit: MALG_03392, MALG_01122; xanthine dehydrogenase large subunit: MALG_03393, MALG_01123.
7. Xanthine => Urate. Xanthine + NAD+ + H2O <=> Urate + NADH + H+ (R02103, EC 1.17.1.4). Catalysed by xanthine dehydrogenase small subunit: MALG_03392, MALG_01122; xanthine dehydrogenase large subunit: MALG_03393, MALG_01123.

Reaction sequence 3:
1. IMP => Xanthosine 5'-phosphate. IMP + NAD+ + H2O <=> Xanthosine 5'-phosphate + NADH + H+ (R01130, EC 1.1.1.205). Catalysed by IMP dehydrogenase: MALG_01562.
2. Xanthosine 5'-phosphate => GMP. ATP + Xanthosine 5'-phosphate + Ammonia <=> AMP + Diphosphate + GMP (R01230, EC 6.3.5.2). Catalysed by GMP synthase (glutamine-hydrolysing): MALG_01421, MALG_00858. Alternatively: ATP + Xanthosine 5'-phosphate + L-Glutamine + H2O <=> AMP + Diphosphate + GMP + L-Glutamate (R01231, EC 6.3.5.2). Catalysed by GMP synthase (glutamine-hydrolysing): MALG_01421, MALG_00858.
3. GMP <=> GDP. ATP + GMP <=> ADP + GDP (R00332, EC 2.7.4.8). Catalysed by guanylate kinase: MALG_05033, MALG_01778.
4. GDP <=> GTP. ATP + GDP <=> ADP + GTP (R00330, EC 2.7.4.6). Catalysed by nucleoside-diphosphate kinase: MALG_01397.

Reaction sequence 4:
1. IMP => N6-(1,2-Dicarboxyethyl)-AMP. GTP + IMP + L-Aspartate <=> GDP + Orthophosphate + N6-(1,2-Dicarboxyethyl)-AMP (R01135, EC 6.3.4.4). Catalysed by adenylosuccinate synthase: MALG_02202.
2. N6-(1,2-Dicarboxyethyl)-AMP => AMP. N6-(1,2-Dicarboxyethyl)-AMP <=> Fumarate + AMP (R01083, EC 4.3.2.2). Catalysed by adenylosuccinate lyase: MALG_01339.
3. AMP <=> ADP. ATP + AMP <=> 2 ADP (R00127, EC 2.7.4.3). Catalysed by adenylate kinase: MALG_00467, MALG_02536.
4. ADP <=> ATP. ATP + NDP <=> ADP + Nucleoside triphosphate (R00331, EC 2.7.4.6). Catalysed by nucleoside-diphosphate kinase: MALG_01397.

Reaction sequence 5:
1. GMP => Guanosine. GMP + H2O <=> Guanosine + Orthophosphate (R01227, EC 3.1.3.5). Catalysed by 5'/3'-nucleotidase: MALG_02322; 5'-nucleotidase / UDP-sugar diphosphatase: MALG_02623.
2. Guanosine <=> Guanine. Guanosine + Orthophosphate <=> Guanine + alpha-D-Ribose 1-phosphate (R02147, EC 2.4.2.1). Catalysed by purine-nucleoside phosphorylase: MALG_02727; purine-nucleoside/S-methyl-5'-thioadenosine phosphorylase / adenosine deaminase: MALG_00591.
3. Guanine => Xanthine. Guanine + H2O <=> Xanthine + Ammonia (R01676, EC 3.5.4.3). Catalysed by guanine deaminase: MALG_00852, MALG_01126.
4. Xanthine => Urate. Reaction R02103 (MALG_03392, MALG_01122, MALG_03393, MALG_01123), as in step 7 of reaction sequence 2.

Reaction sequence 6:
1. ADP => dADP. dADP + Thioredoxin disulfide + H2O <=> Thioredoxin + ADP (R02017, EC 1.17.4.1). Catalysed by ribonucleoside-diphosphate reductase alpha chain: MALG_01561, MALG_03375.
2. dADP <=> dATP. ATP + dADP <=> ADP + dATP (R01137, EC 2.7.4.6). Catalysed by nucleoside-diphosphate kinase: MALG_01397.
3. New starting compound: GDP => dGDP. dGDP + Thioredoxin disulfide + H2O <=> GDP + Thioredoxin (R02019, EC 1.17.4.1). Catalysed by ribonucleoside-diphosphate reductase alpha chain: MALG_01561, MALG_03375.
4. dGDP <=> dGTP. ATP + dGDP <=> ADP + dGTP (R01857, EC 2.7.4.6). Catalysed by nucleoside-diphosphate kinase: MALG_01397.
5. New starting compound: CDP => dCDP. dCDP + Thioredoxin disulfide + H2O <=> Thioredoxin + CDP (R02024, EC 1.17.4.1). Catalysed by ribonucleoside-diphosphate reductase alpha chain: MALG_01561, MALG_03375.
6. dCDP => dCTP. ATP + dCDP <=> ADP + dCTP (R02326, EC 2.7.4.6). Catalysed by nucleoside-diphosphate kinase: MALG_01397.
7. New starting compound: UDP => dUDP. dUDP + Thioredoxin disulfide + H2O <=> Thioredoxin + UDP (R02018, EC 1.17.4.1). Catalysed by ribonucleoside-diphosphate reductase alpha chain: MALG_01561, MALG_03375.
8. dUDP => dUTP. ATP + dUDP <=> ADP + dUTP (R02331, EC 2.7.4.6). Catalysed by nucleoside-diphosphate kinase: MALG_01397.

Further reactions:
* 5-Hydroxyisourate => 5-Hydroxy-2-oxo-4-ureido-2,5-dihydro-1H-imidazole-5-carboxylate. 5-Hydroxyisourate + H2O <=> 5-Hydroxy-2-oxo-4-ureido-2,5-dihydro-1H-imidazole-5-carboxylate (R06601, EC 3.5.2.17). Catalysed by 5-hydroxyisourate hydrolase: MALG_04351.
* (S)-Allantoin <=> Allantoate. (S)-Allantoin + H2O <=> Allantoate (R02425, EC 3.5.2.5). Catalysed by allantoinase: MALG_04352.
* D-Ribose 5-phosphate => 5-Phospho-alpha-D-ribose 1-diphosphate. ATP + D-Ribose 5-phosphate <=> AMP + 5-Phospho-alpha-D-ribose 1-diphosphate (R01049, EC 2.7.6.1). Catalysed by ribose-phosphate pyrophosphokinase: MALG_00334.
* AMP => Adenine. AMP + H2O <=> Adenine + D-Ribose 5-phosphate (R00182, EC 3.2.2.4). Catalysed by AMP nucleosidase: MALG_03311.
* Adenine => Hypoxanthine. Adenine + H2O <=> Hypoxanthine + Ammonia (R01244, EC 3.5.4.2). Catalysed by adenine deaminase: MALG_01120.
* Hypoxanthine => IMP. IMP + Diphosphate <=> Hypoxanthine + 5-Phospho-alpha-D-ribose 1-diphosphate (R01132, EC 2.4.2.8). Catalysed by hypoxanthine phosphoribosyltransferase: MALG_01438.
* Adenine <=> Deoxyadenosine. Deoxyadenosine + Orthophosphate <=> Adenine + 2-Deoxy-D-ribose 1-phosphate (R02557, EC 2.4.2.1). Catalysed by purine-nucleoside phosphorylase: MALG_02727.
* dAMP <=> dADP. ATP + dAMP <=> ADP + dADP (R01547, EC 2.7.4.3). Catalysed by adenylate kinase: MALG_00467, MALG_02536.
* dAMP <=> Deoxyadenosine. dAMP + H2O <=> Deoxyadenosine + Orthophosphate (R02088, EC 3.1.3.5, 3.1.3.89). Catalysed by 5'/3'-nucleotidase: MALG_02322; 5'-nucleotidase: MALG_03503; 5'-nucleotidase / UDP-sugar diphosphatase: MALG_02623.
* Deoxyadenosine => Deoxyinosine. Deoxyadenosine + H2O <=> Deoxyinosine + Ammonia (R02556, EC 3.5.4.4). Catalysed by adenosine deaminase: MALG_00685.
* Deoxyinosine <=> Hypoxanthine. Deoxyinosine + Orthophosphate <=> Hypoxanthine + 2-Deoxy-D-ribose 1-phosphate (R02748, EC 2.4.2.1). Catalysed by purine-nucleoside phosphorylase: MALG_02727.
* Adenosine <=> Adenine. Adenosine + Orthophosphate <=> Adenine + alpha-D-Ribose 1-phosphate (R01561, EC 2.4.2.1). Catalysed by purine-nucleoside phosphorylase: MALG_02727; purine-nucleoside/S-methyl-5'-thioadenosine phosphorylase / adenosine deaminase: MALG_00591.
* Xanthine => Xanthosine 5'-phosphate. Xanthosine 5'-phosphate + Diphosphate <=> Xanthine + 5-Phospho-alpha-D-ribose 1-diphosphate (R02142, EC 2.4.2.22, 2.4.2.8). Catalysed by hypoxanthine phosphoribosyltransferase: MALG_01438; xanthine phosphoribosyltransferase: MALG_01554.
* Xanthosine 5'-phosphate => Xanthosine. Xanthosine 5'-phosphate + H2O <=> Xanthosine + Orthophosphate (R02719, EC 3.1.3.5). Catalysed by 5'/3'-nucleotidase: MALG_02322; 5'-nucleotidase / UDP-sugar diphosphatase: MALG_02623.
* Xanthosine <=> Xanthine. Xanthosine + Orthophosphate <=> Xanthine + alpha-D-Ribose 1-phosphate (R02297, EC 2.4.2.1). Catalysed by purine-nucleoside phosphorylase: MALG_02727.
* (S)-Allantoin <=> (R)(-)-Allantoin (R03925, EC 5.1.99.3). Catalysed by allantoin racemase: MALG_04901, MALG_04937, MALG_04117.
* Allantoate => (S)-Ureidoglycine. Allantoate + H2O <=> (S)-Ureidoglycine + Ammonia + CO2 (R02423, EC 3.5.3.9). Catalysed by allantoate deiminase: MALG_04216.
* (S)-Ureidoglycine => (S)-Ureidoglycolate. (S)-Ureidoglycine + H2O <=> (S)-Ureidoglycolate + Ammonia (R05554, EC 3.5.3.26). Catalysed by (S)-ureidoglycine aminohydrolase: MALG_04363.
* (S)-Ureidoglycolate <=> Urea + Glyoxylate. (S)-Ureidoglycolate <=> Glyoxylate + Urea (R00776, EC 4.3.2.3). Catalysed by ureidoglycolate lyase: MALG_04353.
* Urea => HCO3- + Ammonia. Urea + 2 H2O <=> HCO3- + 2 Ammonia (R13420, EC 3.5.1.5). Catalysed by urease subunit alpha: MALG_00037; urease subunit beta: MALG_00039; urease subunit gamma: MALG_00041.
* ATP => AMP. ATP + H2O <=> AMP + Diphosphate (R00087, EC 3.6.1.9). Catalysed by nucleoside triphosphate diphosphatase: MALG_01377.
* Guanine => GMP. GMP + Diphosphate <=> Guanine + 5-Phospho-alpha-D-ribose 1-diphosphate (R01229, EC 2.4.2.22, 2.4.2.8). Catalysed by hypoxanthine phosphoribosyltransferase: MALG_01438; xanthine phosphoribosyltransferase: MALG_01554.
* dGTP => dGMP. dGTP + H2O <=> dGMP + Diphosphate (R01855, EC 3.6.1.-). Catalysed by XTP/dITP diphosphohydrolase: MALG_03577.
* dGMP <=> Deoxyguanosine. dGMP + H2O <=> Deoxyguanosine + Orthophosphate (R01968, EC 3.1.3.5, 3.1.3.89). Catalysed by 5'/3'-nucleotidase: MALG_02322; 5'-nucleotidase: MALG_03503; 5'-nucleotidase / UDP-sugar diphosphatase: MALG_02623.
* dGMP <=> dGDP. ATP + dGMP <=> ADP + dGDP (R02090, EC 2.7.4.8). Catalysed by guanylate kinase: MALG_05033, MALG_01778.
* N6-Succino-2-amino-2'-deoxyadenylate => dZMP. N6-Succino-2-amino-2'-deoxyadenylate <=> dZMP + Fumarate (R12851, EC 4.3.2.2). Catalysed by adenylosuccinate lyase: MALG_01339.
* dZMP => dZDP. dZMP + ATP <=> dZDP + ADP (R12852, EC 2.7.4.8). Catalysed by guanylate kinase: MALG_05033, MALG_01778.
* dZDP => dZTP. dZDP + ATP <=> dZTP + ADP (R12853, EC 2.7.4.6). Catalysed by nucleoside-diphosphate kinase: MALG_01397.
* Deoxyguanosine <=> Guanine. Deoxyguanosine + Orthophosphate <=> Guanine + 2-Deoxy-D-ribose 1-phosphate (R01969, EC 2.4.2.1). Catalysed by purine-nucleoside phosphorylase: MALG_02727.
* dGTP => Deoxyguanosine. dGTP + H2O <=> Deoxyguanosine + Triphosphate (R01856, EC 3.1.5.1). Catalysed by dGTPase: MALG_01898.
* GTP => GMP. GTP + H2O <=> GMP + Diphosphate (R00426, EC 3.6.1.9). Catalysed by nucleoside triphosphate diphosphatase: MALG_01377.
* GTP => Guanosine 3'-diphosphate 5'-triphosphate. ATP + GTP <=> AMP + Guanosine 3'-diphosphate 5'-triphosphate (R00429, EC 2.7.6.5). Catalysed by GTP diphosphokinase / guanosine-3',5'-bis(diphosphate) 3'-diphosphatase: MALG_03215.
* Guanosine 3'-diphosphate 5'-triphosphate <=> Guanosine 3',5'-bis(diphosphate). Guanosine 3'-diphosphate 5'-triphosphate + H2O <=> Guanosine 3',5'-bis(diphosphate) + Orthophosphate (R03409, EC 3.6.1.11, 3.6.1.40). Catalysed by exopolyphosphatase / guanosine-5'-triphosphate,3'-diphosphate pyrophosphatase: MALG_01923, MALG_00330.
* Guanosine 3',5'-bis(diphosphate) <=> GDP. Guanosine 3',5'-bis(diphosphate) + H2O <=> GDP + Diphosphate (R00336, EC 3.1.7.2). Catalysed by GTP diphosphokinase / guanosine-3',5'-bis(diphosphate) 3'-diphosphatase: MALG_03215.
* IDP <=> ITP. ATP + IDP <=> ADP + ITP (R00722, EC 2.7.4.6). Catalysed by nucleoside-diphosphate kinase: MALG_01397.
* ITP => IMP. ITP + H2O <=> IMP + Diphosphate (R00720, EC 3.6.1.66). Catalysed by XTP/dITP diphosphohydrolase: MALG_03577; nucleoside triphosphate diphosphatase: MALG_01377.
* ADP-ribose => D-Ribose 5-phosphate. ADP-ribose + H2O <=> AMP + D-Ribose 5-phosphate (R01054, EC 3.6.1.13, 3.6.1.-). Catalysed by ADP-ribose diphosphatase: MALG_01398, MALG_01849.
* alpha-D-Ribose 1-phosphate <=> D-Ribose 5-phosphate (R01057, EC 5.4.2.2, 5.4.2.7). Catalysed by phosphoglucomutase: MALG_01984; phosphopentomutase: MALG_00684.
* XTP => Xanthosine 5'-phosphate. XTP + H2O <=> Xanthosine 5'-phosphate + Diphosphate (R02720, EC 3.6.1.66). Catalysed by XTP/dITP diphosphohydrolase: MALG_03577.
* dIDP <=> dITP. ATP + dIDP <=> ADP + dITP (R03530, EC 2.7.4.6). Catalysed by nucleoside-diphosphate kinase: MALG_01397.
* dITP => 2'-Deoxyinosine 5'-phosphate. dITP + H2O <=> 2'-Deoxyinosine 5'-phosphate + Diphosphate (R03531, EC 3.6.1.66). Catalysed by XTP/dITP diphosphohydrolase: MALG_03577.
* 2',3'-Cyclic AMP => 3'-AMP. 2',3'-Cyclic AMP + H2O <=> 3'-AMP (R03537, EC 3.1.4.16). Catalysed by 2',3'-cyclic-nucleotide 2'-phosphodiesterase / 3'-nucleotidase: MALG_02206; 2',3'-cyclic-nucleotide 2'-phosphodiesterase: MALG_00856.
* 3'-AMP => Adenosine. 3'-AMP + H2O <=> Adenosine + Orthophosphate (R01562, EC 3.1.3.6). Catalysed by 2',3'-cyclic-nucleotide 2'-phosphodiesterase / 3'-nucleotidase: MALG_02206; 5'/3'-nucleotidase: MALG_02322.
* 2',3'-Cyclic GMP => Guanosine 3'-phosphate. 2',3'-Cyclic GMP + H2O <=> Guanosine 3'-phosphate (R05135, EC 3.1.4.16). Catalysed by 2',3'-cyclic-nucleotide 2'-phosphodiesterase / 3'-nucleotidase: MALG_02206; 2',3'-cyclic-nucleotide 2'-phosphodiesterase: MALG_00856.
* Guanosine 3'-phosphate => Guanosine. Guanosine 3'-phosphate + H2O <=> Guanosine + Orthophosphate (R02148, EC 3.1.3.6). Catalysed by 2',3'-cyclic-nucleotide 2'-phosphodiesterase / 3'-nucleotidase: MALG_02206; 5'/3'-nucleotidase: MALG_02322.
* Sulfate => Adenylyl sulfate. ATP + Sulfate <=> Diphosphate + Adenylyl sulfate (R00529, EC 2.7.7.4). Catalysed by sulfate adenylyltransferase: MALG_02854.

This pathway is Purine metabolism - Marinovum algicola.
KEGG pathway malg00230
Class: Metabolism > Nucleotide metabolism

Modules complete in this genome:
* De novo purine biosynthesis, PRPP + glutamine => IMP (M00048)
* Adenine ribonucleotide biosynthesis, IMP => ADP,ATP (M00049)
* Guanine ribonucleotide biosynthesis, IMP => GDP,GTP (M00050)
* PRPP biosynthesis, ribose-5P => PRPP (M00005)
* Guanine ribonucleotide degradation, GMP => Urate (M00959)
* Adenine ribonucleotide degradation, AMP => Urate (M00958)
